Organism: Homo sapiens
Category: Metabolite Pathway / Drug Action

## Description
Clomipramine, also known as Anafranil, is a tricyclic antidepressant used in the treatment of obsessive-compulsive disorder and disorders with an obsessive-compulsive component, such as depression, schizophrenia, and Tourette’s disorder. This drug is the 3-chloro derivative of Imipramine. Clomipramine is a strong serotonin reuptake inhibitor (SRI), as the active main metabolite desmethyclomipramine (which is formed by N-demethylation of clomipramine via CYP2C19, 3A4, and 1A2) acts preferably as an inhibitor of noradrenaline reuptake. It blocks both sodium-dependent serotonin and sodium-dependent norepinephrine transporters from removing serotonin and norepinephrine respectively from the synaptic clefts in the brain. This allows an accumulation of the neurotransmitters. In consequence, it stimulates their receptors repeatedly increasing the signal of the receptors. α1-receptor blockage and β-down-regulation most likely play a role in the short-term effects of clomipramine. Clomipramine can be taken orally as a tablet or capsule.

## Reactions among these elements
1. L-Tryptophan + Tetrahydrobiopterin + Oxygen => 5-Hydroxy-L-tryptophan + 4a-Hydroxytetrahydrobiopterin; catalysed by Tryptophan 5-hydroxylase 1 (TPH1)
2. 5-Hydroxy-L-tryptophan => Serotonin + Carbon dioxide; catalysed by Aromatic-L-amino-acid decarboxylase (DDC)
3. Clomipramine + Oxygen + NADH => Desmethylclomipramine + Formaldehyde + NAD + Water; catalysed by Cytochrome P450 1A2 (CYP1A2), Cytochrome P450 2C19 (CYP2C19), Cytochrome P450 3A4 (CYP3A4)
4. L-Tyrosine => L-Dopa; catalysed by Tyrosine 3-monooxygenase (TH)
5. L-Dopa + Tetrahydrobiopterin + Oxygen => Dopamine + 4a-Hydroxytetrahydrobiopterin; catalysed by Aromatic-L-amino-acid decarboxylase (DDC)
6. Dopamine + Ascorbic acid + Oxygen => Norepinephrine + Dehydroascorbic acid + Water; catalysed by Dopamine beta-hydroxylase (DBH)
7. L-Dopa => Dopamine + Carbon dioxide; catalysed by Aromatic-L-amino-acid decarboxylase (DDC)

## Proteins
5-hydroxytryptamine receptor 2A (HTR2A, P28223); 5-hydroxytryptamine receptor 2C (HTR2C, P28335); Alpha-1A adrenergic receptor (ADRA1A, P35348); Beta-1 adrenergic receptor (ADRB1, P08588); Beta-2 adrenergic receptor (ADRB2, P07550); Sodium-dependent serotonin transporter (SLC6A4, P31645); Sodium-dependent noradrenaline transporter (SLC6A2, P23975); Voltage-dependent P/Q-type calcium channel subunit alpha-1A (CACNA1A, O00555); Voltage-dependent L-type calcium channel subunit beta-1 (CACNB1, Q02641); Voltage-dependent calcium channel subunit alpha-2/delta-2 (CACNA2D2, Q9NY47); Synaptic vesicular amine transporter (SLC18A2, Q05940); Solute carrier organic anion transporter family member 1A2 (SLCO1A2, P46721); Aromatic-L-amino-acid decarboxylase (DDC, P20711); Dopamine beta-hydroxylase (DBH, P09172); Tyrosine 3-monooxygenase (TH, P07101); Tryptophan 5-hydroxylase 1 (TPH1, P17752); Cytochrome P450 1A2 (CYP1A2, P05177); Cytochrome P450 2C19 (CYP2C19, P33261); Cytochrome P450 3A4 (CYP3A4, P08684)

## Compounds and other labels in the diagram
4a-Hydroxytetrahydrobiopterin; 5-Hydroxy-L-tryptophan; Ascorbic acid; Calcium; Carbon dioxide; Clomipramine; Copper; Dehydroascorbic acid; Desmethylclomipramine; Dihydrobiopterin; Dopamine; Formaldehyde; L-Dopa; L-Tryptophan; L-Tyrosine; Liver; NAD; NADH; Norepinephrine; Oxygen; Pyridoxal 5'-phosphate; Pyrroloquinoline quinone; Serotonin; Tetrahydrobiopterin; Water

## References
PMID 29126136, PMID 10613618, PMID 12647451, PMID 12695316, PMID 9305421, PMID 9537821, PMID 17471183, PMID 10682715, PMID 1296670, PMID 9862411, PMID 2590185, PMID 1612608, PMID 1540578, PMID 10490716, PMID 15164053

Pathway: Clomipramine Action Pathway (New) (SMP0126354, PW127949)